AGORA2 Prevotella veroralis F0319: Transport, periplasmatic
Organism: Prevotella veroralis F0319
222 reactions.
Reactions are grouped by the subsystem they have in other AGORA2 strains.

1. 1,2-Diacyl-sn-glycerol (dioctadecanoyl, n-C18:0) diffusion extracellular to periplasm
   1,2-Diacyl-sn-glycerol (dioctadecanoyl, n-C18:0) [extracellular] ⇌ 1,2-Diacyl-sn-glycerol (dioctadecanoyl, n-C18:0) [periplasm]

2. 1,2 diacylglycerol transport (extracellular to cytoplasm, n-C18:0), periplasmatic
   1,2-Diacyl-sn-glycerol (dioctadecanoyl, n-C18:0) [periplasm] → 1,2-Diacyl-sn-glycerol (dioctadecanoyl, n-C18:0) [cytoplasm]

3. meso-2,6-Diaminoheptanedioate diffusion extracellular to periplasm
   meso-2,6-Diaminoheptanedioate [extracellular] ⇌ meso-2,6-Diaminoheptanedioate [periplasm]

4. meso-2,6-Diaminoheptanedioate transport via proton symport, reversible, periplasmatic
   meso-2,6-Diaminoheptanedioate [periplasm] + proton [periplasm] ⇌ meso-2,6-Diaminoheptanedioate [cytoplasm] + proton [cytoplasm]

5. 7-Aminoclonazepam diffusion extracellular to periplasm
   7-Aminoclonazepam [extracellular] ⇌ 7-Aminoclonazepam [periplasm]

6. 7-Aminoclonazepam transport, reversible, hypothetical reaction, periplasmatic
   7-Aminoclonazepam [periplasm] ⇌ 7-Aminoclonazepam [cytoplasm]

7. acetate diffusion extracellular to periplasm
   Acetate [extracellular] ⇌ Acetate [periplasm]

8. acetate transporter, periplasmatic
   Acetate [periplasm] ⇌ Acetate [cytoplasm]

9. Adenosine diffusion extracellular to periplasm
   Adenosine [extracellular] ⇌ Adenosine [periplasm]

10. Adenosine Transport Cnt3, periplasmatic
   Adenosine [periplasm] + proton [periplasm] ⇌ Adenosine [cytoplasm] + proton [cytoplasm]

11. Adenosylcobalamin diffusion extracellular to periplasm
   Adenosylcobalamin [extracellular] ⇌ Adenosylcobalamin [periplasm]

12. Adenosylcobalamin transport via ABC system, periplasmatic
   Adenosylcobalamin [periplasm] + ATP [cytoplasm] + Water [cytoplasm] → Adenosylcobalamin [cytoplasm] + ADP [cytoplasm] + proton [cytoplasm] + hydrogenphosphate [cytoplasm]

13. L-alanine diffusion extracellular to periplasm
   L-alanine [extracellular] ⇌ L-alanine [periplasm]

14. L-Alanine Reversible Transport via Proton Symport, periplasmatic
   L-alanine [periplasm] + proton [periplasm] ⇌ L-alanine [cytoplasm] + proton [cytoplasm]

15. 7-Amino Nitrozepam diffusion extracellular to periplasm
   7-Amino Nitrozepam [extracellular] ⇌ 7-Amino Nitrozepam [periplasm]

16. 7-Amino Nitrozepam transport, reversible, hypothetical reaction, periplasmatic
   7-Amino Nitrozepam [periplasm] ⇌ 7-Amino Nitrozepam [cytoplasm]

17. L-arginine diffusion extracellular to periplasm
   L-arginine [extracellular] ⇌ L-arginine [periplasm]

18. L arginine transport in via proton symport, periplasmatic
   L-arginine [periplasm] + proton [periplasm] → L-arginine [cytoplasm] + proton [cytoplasm]

19. Brivudine diffusion extracellular to periplasm
   Brivudine [extracellular] ⇌ Brivudine [periplasm]

20. Brivudine transport in via proton symport, periplasmatic
   Brivudine [periplasm] + proton [periplasm] → Brivudine [cytoplasm] + proton [cytoplasm]

21. (E)-5-(2-Bromovinyl)Uracil export, periplasmatic
   (E)-5-(2-Bromovinyl)Uracil [cytoplasm] → (E)-5-(2-Bromovinyl)Uracil [periplasm]

22. (E)-5-(2-Bromovinyl)Uracil diffusion extracellular to periplasm
   (E)-5-(2-Bromovinyl)Uracil [extracellular] ⇌ (E)-5-(2-Bromovinyl)Uracil [periplasm]

23. chenodeoxycholate diffusion extracellular to periplasm
   chenodeoxycholate [extracellular] ⇌ chenodeoxycholate [periplasm]

24. calcium(2+) diffusion extracellular to periplasm, EC 3.6.3.8
   calcium(2+) [extracellular] ⇌ calcium(2+) [periplasm]

25. Calcium transport via proton antiport, irreversible, periplasmatic
   calcium(2+) [periplasm] + proton [cytoplasm] → calcium(2+) [cytoplasm] + proton [periplasm]

26. Cob(I)alamin diffusion extracellular to periplasm
   Cob(I)alamin [extracellular] ⇌ Cob(I)alamin [periplasm]

27. Cob(1)alamin transport via ABC system, periplasmatic, EC 3.6.3.33
   ATP [cytoplasm] + Cob(I)alamin [periplasm] + Water [cytoplasm] → ADP [cytoplasm] + Cob(I)alamin [cytoplasm] + proton [cytoplasm] + hydrogenphosphate [cytoplasm]

28. Cob(II)alamin diffusion extracellular to periplasm
   Cob(II)alamin [extracellular] ⇌ Cob(II)alamin [periplasm]

29. Cob(II)alamin transport via ABC system, periplasmatic
   ATP [cytoplasm] + Cob(II)alamin [periplasm] + Water [cytoplasm] → ADP [cytoplasm] + Cob(II)alamin [cytoplasm] + proton [cytoplasm] + hydrogenphosphate [cytoplasm]

30. cadmium transport out via ABC system, periplasmatic
   ATP [cytoplasm] + Cadmium [cytoplasm] + Water [cytoplasm] → ADP [cytoplasm] + Cadmium [periplasm] + proton [cytoplasm] + hydrogenphosphate [cytoplasm]

31. cadmium transport out via antiport, reversible, periplasmatic
   Cadmium [cytoplasm] + proton [periplasm] + potassium [periplasm] ⇌ Cadmium [periplasm] + proton [cytoplasm] + potassium [cytoplasm]

32. Cadmium diffusion extracellular to periplasm
   Cadmium [extracellular] ⇌ Cadmium [periplasm]

33. potassium transport via uniport reversible (facilitated diffusion), periplasmatic
   potassium [periplasm] ⇌ potassium [cytoplasm]

34. potassium proton antiporter irreversible, periplasmatic
   proton [periplasm] + potassium [cytoplasm] → proton [cytoplasm] + potassium [periplasm]

35. potassium diffusion extracellular to periplasm
   potassium [extracellular] ⇌ potassium [periplasm]

36. ZN2t4, periplasmatic
   proton [periplasm] + potassium [periplasm] + Zinc [cytoplasm] ⇌ proton [cytoplasm] + potassium [cytoplasm] + Zinc [periplasm]

37. Zinc diffusion extracellular to periplasm
   Zinc [extracellular] ⇌ Zinc [periplasm]

38. cellobiose diffusion extracellular to periplasm
   cellobiose [extracellular] ⇌ cellobiose [periplasm]

39. Cellobiose transport via ATP transporter, periplasmatic
   ATP [cytoplasm] + cellobiose [periplasm] + Water [cytoplasm] → ADP [cytoplasm] + cellobiose [cytoplasm] + proton [cytoplasm] + hydrogenphosphate [cytoplasm]

40. L-cysteinylglycine diffusion extracellular to periplasm
   L-cysteinylglycine [extracellular] ⇌ L-cysteinylglycine [periplasm]

41. Cys-Gly Transport in via Proton Symport, periplasmatic
   L-cysteinylglycine [periplasm] + 2 proton [periplasm] → L-cysteinylglycine [cytoplasm] + 2 proton [cytoplasm]

42. Chloramphenicol diffusion extracellular to periplasm
   Chloramphenicol [extracellular] ⇌ Chloramphenicol [periplasm]

43. Chloramphenicol transport, reversible, hypothetical reaction, periplasmatic
   Chloramphenicol [periplasm] ⇌ Chloramphenicol [cytoplasm]

44. Cholate diffusion extracellular to periplasm
   Cholate [extracellular] ⇌ Cholate [periplasm]

45. Chloride diffusion extracellular to periplasm
   Chloride [extracellular] ⇌ Chloride [periplasm]

46. Major Facilitator(MFS) TCDB:2.A.1.14.6, periplasmatic
   Chloride [periplasm] ⇌ Chloride [cytoplasm]

47. carbon dioxide diffusion extracellular to periplasm
   Carbon dioxide [extracellular] ⇌ Carbon dioxide [periplasm]

48. CO2 Transporter via Diffusion, periplasmatic
   Carbon dioxide [periplasm] ⇌ Carbon dioxide [cytoplasm]

49. Co2+ diffusion extracellular to periplasm
   Co2+ [extracellular] ⇌ Co2+ [periplasm]

50. cobalt transport in/out via permease (no H+), periplasmatic
   Co2+ [cytoplasm] ⇌ Co2+ [periplasm]

51. Cu2+ diffusion extracellular to periplasm
   Cu2+ [extracellular] ⇌ Cu2+ [periplasm]

52. Copper transport via ABC system, periplasmatic
   ATP [cytoplasm] + Cu2+ [periplasm] + Water [cytoplasm] → ADP [cytoplasm] + Cu2+ [cytoplasm] + proton [cytoplasm] + hydrogenphosphate [cytoplasm]

53. Copper export via ATPase, periplasmatic
   ATP [cytoplasm] + Cu2+ [cytoplasm] + Water [cytoplasm] → ADP [cytoplasm] + Cu2+ [periplasm] + proton [cytoplasm] + hydrogenphosphate [cytoplasm]

54. Cytidine diffusion extracellular to periplasm
   Cytidine [extracellular] ⇌ Cytidine [periplasm]

55. Cytidine Transport in via Proton Symport, Reversible, periplasmatic
   Cytidine [periplasm] + proton [periplasm] ⇌ Cytidine [cytoplasm] + proton [cytoplasm]

56. Clonazepam diffusion extracellular to periplasm
   Clonazepam [extracellular] ⇌ Clonazepam [periplasm]

57. Clonazepam transport, reversible, hypothetical reaction, periplasmatic
   Clonazepam [periplasm] ⇌ Clonazepam [cytoplasm]

58. 2-deoxyadenosine diffusion extracellular to periplasm
   2-deoxyadenosine [extracellular] ⇌ 2-deoxyadenosine [periplasm]

59. deoxyadenosine transport in via proton symport reversible, periplasmatic
   2-deoxyadenosine [periplasm] + proton [periplasm] ⇌ 2-deoxyadenosine [cytoplasm] + proton [cytoplasm]

60. deoxycholic acid diffusion extracellular to periplasm
   deoxycholic acid [extracellular] ⇌ deoxycholic acid [periplasm]

61. Deoxycytidine diffusion extracellular to periplasm
   Deoxycytidine [extracellular] ⇌ Deoxycytidine [periplasm]

62. deoxycytidine transport in via proton symport reversible, periplasmatic
   Deoxycytidine [periplasm] + proton [periplasm] ⇌ Deoxycytidine [cytoplasm] + proton [cytoplasm]

63. Gemcitabine diffusion extracellular to periplasm
   Gemcitabine [extracellular] ⇌ Gemcitabine [periplasm]

64. Gemcitabine (2,2-difluorodeoxycytidine) Purine nucleoside ABC transporter, periplasmatic
   ATP [cytoplasm] + Gemcitabine [periplasm] + Water [cytoplasm] → ADP [cytoplasm] + Gemcitabine [cytoplasm] + proton [cytoplasm] + hydrogenphosphate [cytoplasm]

65. 2,2-Difluorodeoxyuridine export, periplasmatic
   2,2-Difluorodeoxyuridine [cytoplasm] → 2,2-Difluorodeoxyuridine [periplasm]

66. 2,2-Difluorodeoxyuridine diffusion extracellular to periplasm
   2,2-Difluorodeoxyuridine [extracellular] ⇌ 2,2-Difluorodeoxyuridine [periplasm]

67. glycochenodeoxycholate diffusion extracellular to periplasm
   glycochenodeoxycholate [extracellular] ⇌ glycochenodeoxycholate [periplasm]

68. Deoxyguanosine diffusion extracellular to periplasm
   Deoxyguanosine [extracellular] ⇌ Deoxyguanosine [periplasm]

69. deoxyguanosine transport in via proton symport, periplasmatic
   Deoxyguanosine [periplasm] + proton [periplasm] → Deoxyguanosine [cytoplasm] + proton [cytoplasm]

70. Deoxyinosine diffusion extracellular to periplasm
   Deoxyinosine [extracellular] ⇌ Deoxyinosine [periplasm]

71. deoxyinosine transport in via proton symport, periplasmatic
   Deoxyinosine [periplasm] + proton [periplasm] → Deoxyinosine [cytoplasm] + proton [cytoplasm]

72. Deoxyuridine diffusion extracellular to periplasm
   Deoxyuridine [extracellular] ⇌ Deoxyuridine [periplasm]

73. deoxyuridine transport in via proton symport, periplasmatic
   Deoxyuridine [periplasm] + proton [periplasm] → Deoxyuridine [cytoplasm] + proton [cytoplasm]

74. Fe2+ diffusion extracellular to periplasm
   Fe2+ [extracellular] ⇌ Fe2+ [periplasm]

75. iron (II) transport via ABC system, periplasmatic
   ATP [cytoplasm] + Fe2+ [periplasm] + Water [cytoplasm] → ADP [cytoplasm] + Fe2+ [cytoplasm] + proton [cytoplasm] + hydrogenphosphate [cytoplasm]

76. Fe3+ diffusion extracellular to periplasm
   Fe3+ [extracellular] ⇌ Fe3+ [periplasm]

77. iron (III) transport via ABC system, periplasmatic, EC 3.6.3.30
   ATP [cytoplasm] + Fe3+ [periplasm] + Water [cytoplasm] → ADP [cytoplasm] + Fe3+ [cytoplasm] + proton [cytoplasm] + hydrogenphosphate [cytoplasm]

78. Formate diffusion extracellular to periplasm
   Formate [extracellular] ⇌ Formate [periplasm]

79. formate transport via diffusion, periplasmatic
   Formate [periplasm] ⇌ Formate [cytoplasm]

80. D-Fructose diffusion extracellular to periplasm
   D-Fructose [extracellular] ⇌ D-Fructose [periplasm]

81. D-fructose transport in via proton symport reversible, periplasmatic
   D-Fructose [periplasm] + proton [periplasm] ⇌ D-Fructose [cytoplasm] + proton [cytoplasm]

82. Fumarate diffusion extracellular to periplasm
   Fumarate [extracellular] ⇌ Fumarate [periplasm]

83. fumarate irreversible transport via symport, periplasmatic
   Fumarate [periplasm] + proton [periplasm] → Fumarate [cytoplasm] + proton [cytoplasm]

84. D-Galactose diffusion extracellular to periplasm
   D-Galactose [extracellular] ⇌ D-Galactose [periplasm]

85. Galactose Transport (Uniport), periplasmatic
   D-Galactose [periplasm] ⇌ D-Galactose [cytoplasm]

86. Glycocholate diffusion extracellular to periplasm
   glycocholate [extracellular] ⇌ glycocholate [periplasm]

87. D-glucose diffusion extracellular to periplasm
   D-glucose [extracellular] ⇌ D-glucose [periplasm]

88. D-glucose transport via ABC system, periplasmatic, EC 3.6.3.17
   ATP [cytoplasm] + D-glucose [periplasm] + Water [cytoplasm] → ADP [cytoplasm] + D-glucose [cytoplasm] + proton [cytoplasm] + hydrogenphosphate [cytoplasm]

89. glycogen, structure 2 (glycogenin-1,6-{7[1,4-Glc], 4[1,4-Glc]}) diffusion extracellular to periplasm
   glycogen, structure 2 (glycogenin-1,6-{7[1,4-Glc], 4[1,4-Glc]}) [extracellular] ⇌ glycogen, structure 2 (glycogenin-1,6-{7[1,4-Glc], 4[1,4-Glc]}) [periplasm]

90. glycogen, structure 4 (glycogenin-1,6-{2[1,4-Glc], [1,4-Glc]}) diffusion extracellular to periplasm
   glycogen, structure 4 (glycogenin-1,6-{2[1,4-Glc], [1,4-Glc]}) [extracellular] ⇌ glycogen, structure 4 (glycogenin-1,6-{2[1,4-Glc], [1,4-Glc]}) [periplasm]

91. glycogen, structure 5 (glycogenin-2[1,4-Glc]) diffusion extracellular to periplasm
   glycogen, structure 5 (glycogenin-2[1,4-Glc]) [extracellular] ⇌ glycogen, structure 5 (glycogenin-2[1,4-Glc]) [periplasm]

92. Glycine diffusion extracellular to periplasm
   Glycine [extracellular] ⇌ Glycine [periplasm]

93. Guanosine diffusion extracellular to periplasm
   Guanosine [extracellular] ⇌ Guanosine [periplasm]

94. Guanosine Transport in via Proton Symport Reversible, periplasmatic
   Guanosine [periplasm] + proton [periplasm] ⇌ Guanosine [cytoplasm] + proton [cytoplasm]

95. Reduced glutathione diffusion extracellular to periplasm
   Reduced glutathione [extracellular] ⇌ Reduced glutathione [periplasm]

96. glutathione transport, periplasmatic
   Reduced glutathione [periplasm] → Reduced glutathione [cytoplasm]

97. Water diffusion extracellular to periplasm
   Water [extracellular] ⇌ Water [periplasm]

98. H2O Transport via Diffusion, periplasmatic
   Water [periplasm] ⇌ Water [cytoplasm]

99. Mercury (Hg+2) ABC transporter, periplasmatic
   ATP [cytoplasm] + Water [cytoplasm] + Hg2+ [cytoplasm] → ADP [cytoplasm] + proton [cytoplasm] + Hg2+ [periplasm] + hydrogenphosphate [cytoplasm]

100. Hg2+ diffusion extracellular to periplasm
   Hg2+ [extracellular] ⇌ Hg2+ [periplasm]

101. L-histidine diffusion extracellular to periplasm
   L-histidine [extracellular] ⇌ L-histidine [periplasm]

102. L-histidine reversible transport via proton symport, periplasmatic
   proton [periplasm] + L-histidine [periplasm] ⇌ proton [cytoplasm] + L-histidine [cytoplasm]

103. Hypoxanthine diffusion extracellular to periplasm
   Hypoxanthine [extracellular] ⇌ Hypoxanthine [periplasm]

104. Hypoxanthine transport irreversible, periplasmatic
   Hypoxanthine [periplasm] → Hypoxanthine [cytoplasm]

105. proton diffusion extracellular to periplasm
   proton [extracellular] ⇌ proton [periplasm]

106. L-isoleucine diffusion extracellular to periplasm
   L-isoleucine [extracellular] ⇌ L-isoleucine [periplasm]

107. L-isoleucine reversible transport via proton symport, periplasmatic
   proton [periplasm] + L-isoleucine [periplasm] ⇌ proton [cytoplasm] + L-isoleucine [cytoplasm]

108. Inosine diffusion extracellular to periplasm
   Inosine [extracellular] ⇌ Inosine [periplasm]

109. Inosine Transport in via Proton Symport, Reversible, periplasmatic
   proton [periplasm] + Inosine [periplasm] ⇌ proton [cytoplasm] + Inosine [cytoplasm]

110. Chicory inulin, 30 monosaccharide units (29 fru, 1 glc) on average diffusion extracellular to periplasm
   Chicory inulin [extracellular] ⇌ Chicory inulin [periplasm]

111. Inulin import through ABC transport system, periplasmatic
   ATP [cytoplasm] + Water [cytoplasm] + Chicory inulin [periplasm] → ADP [cytoplasm] + proton [cytoplasm] + Chicory inulin [cytoplasm] + hydrogenphosphate [cytoplasm]

112. Isobutyrate, 2-Methylpropanoate diffusion extracellular to periplasm
   Isobutyrate, 2-Methylpropanoate [extracellular] ⇌ Isobutyrate, 2-Methylpropanoate [periplasm]

113. Isobutyrate transport via proton symport, periplasmatic
   proton [periplasm] + Isobutyrate, 2-Methylpropanoate [periplasm] ⇌ proton [cytoplasm] + Isobutyrate, 2-Methylpropanoate [cytoplasm]

114. Isocaproate diffusion extracellular to periplasm
   Isocaproate [extracellular] ⇌ Isocaproate [periplasm]

115. Isocaproate transport via proton symport, periplasmatic
   proton [periplasm] + Isocaproate [periplasm] ⇌ proton [cytoplasm] + Isocaproate [cytoplasm]

116. Isovalerate, 3-Methylbutanoate diffusion extracellular to periplasm
   Isovalerate, 3-Methylbutanoate [extracellular] ⇌ Isovalerate, 3-Methylbutanoate [periplasm]

117. Isovalerate transport via proton symport, periplasmatic
   proton [periplasm] + Isovalerate, 3-Methylbutanoate [periplasm] ⇌ proton [cytoplasm] + Isovalerate, 3-Methylbutanoate [cytoplasm]

118. Lactulose diffusion extracellular to periplasm
   Lactulose [extracellular] ⇌ Lactulose [periplasm]

119. Lactulose transport via proton symport, periplasmatic
   proton [periplasm] + Lactulose [periplasm] ⇌ proton [cytoplasm] + Lactulose [cytoplasm]

120. D-lactate diffusion extracellular to periplasm
   D-lactate [extracellular] ⇌ D-lactate [periplasm]

121. D-Lactate Transport via Proton Symport, periplasmatic
   proton [periplasm] + D-lactate [periplasm] ⇌ proton [cytoplasm] + D-lactate [cytoplasm]

122. L-leucine diffusion extracellular to periplasm
   L-leucine [extracellular] ⇌ L-leucine [periplasm]

123. L-leucine reversible transport via proton symport, periplasmatic
   proton [periplasm] + L-leucine [periplasm] ⇌ proton [cytoplasm] + L-leucine [cytoplasm]

124. L-lysine diffusion extracellular to periplasm
   L-lysine [extracellular] ⇌ L-lysine [periplasm]

125. L-lysine transport out via proton antiport reversible, periplasmatic
   proton [periplasm] + L-lysine [cytoplasm] ⇌ proton [cytoplasm] + L-lysine [periplasm]

126. Glycodeoxycholic Acid diffusion extracellular to periplasm
   Glycodeoxycholic Acid [extracellular] ⇌ Glycodeoxycholic Acid [periplasm]

127. Maltose diffusion extracellular to periplasm
   Maltose [extracellular] ⇌ Maltose [periplasm]

128. maltose transport via ABC system, periplasmatic, EC 3.6.3.19
   ATP [cytoplasm] + Water [cytoplasm] + Maltose [periplasm] → ADP [cytoplasm] + proton [cytoplasm] + Maltose [cytoplasm] + hydrogenphosphate [cytoplasm]

129. mannotriose (beta-1,4) diffusion extracellular to periplasm
   mannotriose (beta-1,4) [extracellular] ⇌ mannotriose (beta-1,4) [periplasm]

130. mannotriose transport via ABC transporter, periplasmatic
   ATP [cytoplasm] + Water [cytoplasm] + mannotriose (beta-1,4) [periplasm] → ADP [cytoplasm] + proton [cytoplasm] + mannotriose (beta-1,4) [cytoplasm] + hydrogenphosphate [cytoplasm]

131. Melibiose diffusion extracellular to periplasm
   Melibiose [extracellular] ⇌ Melibiose [periplasm]

132. melibiose transport via ABC system (import), periplasmatic
   ATP [cytoplasm] + Water [cytoplasm] + Melibiose [periplasm] → ADP [cytoplasm] + proton [cytoplasm] + Melibiose [cytoplasm] + hydrogenphosphate [cytoplasm]

133. L-methionine-R-sulfoxide diffusion extracellular to periplasm
   L-methionine-R-sulfoxide [extracellular] ⇌ L-methionine-R-sulfoxide [periplasm]

134. L-methionine R-oxide transport via ABC system, periplasmatic
   ATP [cytoplasm] + Water [cytoplasm] + L-methionine-R-sulfoxide [periplasm] → ADP [cytoplasm] + proton [cytoplasm] + L-methionine-R-sulfoxide [cytoplasm] + hydrogenphosphate [cytoplasm]

135. L-Methionine Sulfoxide diffusion extracellular to periplasm
   L-Methionine Sulfoxide [extracellular] ⇌ L-Methionine Sulfoxide [periplasm]

136. L-methionine S-oxide transport via ABC system, periplasmatic
   ATP [cytoplasm] + Water [cytoplasm] + L-Methionine Sulfoxide [periplasm] → ADP [cytoplasm] + proton [cytoplasm] + L-Methionine Sulfoxide [cytoplasm] + hydrogenphosphate [cytoplasm]

137. D-Methionine diffusion extracellular to periplasm
   D-Methionine [extracellular] ⇌ D-Methionine [periplasm]

138. D-methionine transport via ABC system, periplasmatic
   ATP [cytoplasm] + Water [cytoplasm] + D-Methionine [periplasm] → ADP [cytoplasm] + proton [cytoplasm] + D-Methionine [cytoplasm] + hydrogenphosphate [cytoplasm]

139. L-methionine diffusion extracellular to periplasm
   L-methionine [extracellular] ⇌ L-methionine [periplasm]

140. L-methionine transport via ABC system, periplasmatic
   ATP [cytoplasm] + Water [cytoplasm] + L-methionine [periplasm] → ADP [cytoplasm] + proton [cytoplasm] + L-methionine [cytoplasm] + hydrogenphosphate [cytoplasm]

141. L-methionine reversible transport via proton symport, periplasmatic
   proton [periplasm] + L-methionine [periplasm] ⇌ proton [cytoplasm] + L-methionine [cytoplasm]

142. magnesium diffusion extracellular to periplasm
   magnesium [extracellular] ⇌ magnesium [periplasm]

143. magnesium transport via ABC system, periplasmatic
   ATP [cytoplasm] + Water [cytoplasm] + magnesium [periplasm] → ADP [cytoplasm] + proton [cytoplasm] + magnesium [cytoplasm] + hydrogenphosphate [cytoplasm]

144. Menaquinone Secretion/ Uptake (Menaquinone 8), periplasmatic
   Menaquinone 8 [cytoplasm] ⇌ Menaquinone 8 [periplasm]

145. Menaquinone 8 diffusion extracellular to periplasm
   Menaquinone 8 [extracellular] ⇌ Menaquinone 8 [periplasm]

146. Mn2+ diffusion extracellular to periplasm
   Mn2+ [extracellular] ⇌ Mn2+ [periplasm]

147. manganese transport in via proton symport, periplasmatic
   proton [periplasm] + Mn2+ [periplasm] → proton [cytoplasm] + Mn2+ [cytoplasm]

148. Sodium diffusion extracellular to periplasm
   Sodium [extracellular] ⇌ Sodium [periplasm]

149. Sodium Proton Antiporter (H:Na Is 1:1), periplasmatic
   proton [periplasm] + Sodium [cytoplasm] ⇌ proton [cytoplasm] + Sodium [periplasm]

150. Nitrosochloramphenicol diffusion extracellular to periplasm
   Nitrosochloramphenicol [extracellular] ⇌ Nitrosochloramphenicol [periplasm]

151. Nitrosochloramphenicol transport, reversible, hypothetical reaction, periplasmatic
   Nitrosochloramphenicol [periplasm] ⇌ Nitrosochloramphenicol [cytoplasm]

152. Transport of Ammonium ion, periplasmatic
   Ammonium [periplasm] ⇌ Ammonium [cytoplasm]

153. Ammonium diffusion extracellular to periplasm
   Ammonium [extracellular] ⇌ Ammonium [periplasm]

154. NMN diffusion extracellular to periplasm
   NMN [extracellular] ⇌ NMN [periplasm]

155. NMN permease, periplasmatic
   NMN [periplasm] → NMN [cytoplasm]

156. Nitrite diffusion extracellular to periplasm
   Nitrite [extracellular] ⇌ Nitrite [periplasm]

157. Nitrazepam, Benzalin, Neozepam diffusion extracellular to periplasm
   Nitrazepam, Benzalin, Neozepam [extracellular] ⇌ Nitrazepam, Benzalin, Neozepam [periplasm]

158. Nitrazepam transport, reversible, hypothetical reaction, periplasmatic
   Nitrazepam, Benzalin, Neozepam [periplasm] ⇌ Nitrazepam, Benzalin, Neozepam [cytoplasm]

159. O2 transport in via diffusion, periplasmatic
   O2 [periplasm] → O2 [cytoplasm]

160. O2 diffusion extracellular to periplasm
   O2 [extracellular] ⇌ O2 [periplasm]

161. Lead diffusion extracellular to periplasm
   Lead [extracellular] ⇌ Lead [periplasm]

162. Lead (Pb+2) ABC transporter, periplasmatic
   ATP [cytoplasm] + Water [cytoplasm] + Lead [cytoplasm] → ADP [cytoplasm] + proton [cytoplasm] + Lead [periplasm] + hydrogenphosphate [cytoplasm]

163. Protoheme diffusion extracellular to periplasm
   Protoheme [extracellular] ⇌ Protoheme [periplasm]

164. Heme transport via ABC system, periplasmatic
   ATP [cytoplasm] + Water [cytoplasm] + Protoheme [periplasm] → ADP [cytoplasm] + proton [cytoplasm] + Protoheme [cytoplasm] + hydrogenphosphate [cytoplasm]

165. L-phenylalanine diffusion extracellular to periplasm
   L-phenylalanine [extracellular] ⇌ L-phenylalanine [periplasm]

166. L-phenylalanine reversible transport via proton symport, periplasmatic
   proton [periplasm] + L-phenylalanine [periplasm] ⇌ proton [cytoplasm] + L-phenylalanine [cytoplasm]

167. Phosphate Transport In/Out via Three Na+ Symporter, periplasmatic
   3 Sodium [periplasm] + hydrogenphosphate [periplasm] ⇌ 3 Sodium [cytoplasm] + hydrogenphosphate [cytoplasm]

168. hydrogenphosphate diffusion extracellular to periplasm
   hydrogenphosphate [extracellular] ⇌ hydrogenphosphate [periplasm]

169. (R)-Pantothenate diffusion extracellular to periplasm
   (R)-Pantothenate [extracellular] ⇌ (R)-Pantothenate [periplasm]

170. Pantothenate transport via ECF transporter, periplasmatic
   ATP [cytoplasm] + Water [cytoplasm] + (R)-Pantothenate [periplasm] → ADP [cytoplasm] + proton [cytoplasm] + hydrogenphosphate [cytoplasm] + (R)-Pantothenate [cytoplasm]

171. L-proline diffusion extracellular to periplasm
   L-proline [extracellular] ⇌ L-proline [periplasm]

172. proline transporter, periplasmatic
   Sodium [periplasm] + L-proline [periplasm] ⇌ Sodium [cytoplasm] + L-proline [cytoplasm]

173. Putrescine diffusion extracellular to periplasm
   Putrescine [extracellular] ⇌ Putrescine [periplasm]

174. Putrescine-ABC transport, periplasmatic, EC 3.6.3.31
   ATP [cytoplasm] + Water [cytoplasm] + Putrescine [periplasm] → ADP [cytoplasm] + proton [cytoplasm] + hydrogenphosphate [cytoplasm] + Putrescine [cytoplasm]

175. Ubiquinone-8 uptake via ABC transporter, periplasmatic
   ATP [cytoplasm] + Water [cytoplasm] + Ubiquinone-8 [periplasm] → ADP [cytoplasm] + proton [cytoplasm] + hydrogenphosphate [cytoplasm] + Ubiquinone-8 [cytoplasm]

176. Ubiquinone-8 diffusion extracellular to periplasm
   Ubiquinone-8 [extracellular] ⇌ Ubiquinone-8 [periplasm]

177. Raffinose diffusion extracellular to periplasm
   Raffinose [extracellular] ⇌ Raffinose [periplasm]

178. raffinose transport via ABC system (import), periplasmatic
   ATP [cytoplasm] + Water [cytoplasm] + Raffinose [periplasm] → ADP [cytoplasm] + proton [cytoplasm] + hydrogenphosphate [cytoplasm] + Raffinose [cytoplasm]

179. Siroheme diffusion extracellular to periplasm
   Siroheme [extracellular] ⇌ Siroheme [periplasm]

180. Siroheme transport via ABC system, periplasmatic
   ATP [cytoplasm] + Water [cytoplasm] + Siroheme [periplasm] → ADP [cytoplasm] + proton [cytoplasm] + hydrogenphosphate [cytoplasm] + Siroheme [cytoplasm]

181. sulfate diffusion extracellular to periplasm
   sulfate [extracellular] ⇌ sulfate [periplasm]

182. sulfate transport in via proton symport, periplasmatic
   proton [periplasm] + sulfate [periplasm] ⇌ proton [cytoplasm] + sulfate [cytoplasm]

183. Spermidine diffusion extracellular to periplasm
   Spermidine [extracellular] ⇌ Spermidine [periplasm]

184. spermidine transport via ABC system, periplasmatic, EC 3.6.3.31
   ATP [cytoplasm] + Water [cytoplasm] + Spermidine [periplasm] → ADP [cytoplasm] + proton [cytoplasm] + hydrogenphosphate [cytoplasm] + Spermidine [cytoplasm]

185. Sorivudine diffusion extracellular to periplasm
   Sorivudine [extracellular] ⇌ Sorivudine [periplasm]

186. Sorivudine transport in via proton symport, periplasmatic
   proton [periplasm] + Sorivudine [periplasm] → proton [cytoplasm] + Sorivudine [cytoplasm]

187. starch, structure 1 (1,6-{7[1,4-Glc], 4[1,4-Glc]}) diffusion extracellular to periplasm
   starch, structure 1 (1,6-{7[1,4-Glc], 4[1,4-Glc]}) [extracellular] ⇌ starch, structure 1 (1,6-{7[1,4-Glc], 4[1,4-Glc]}) [periplasm]

188. starch, structure 2 (1,6-{2[1,4-Glc], [1,4-Glc]}) diffusion extracellular to periplasm
   starch, structure 2 (1,6-{2[1,4-Glc], [1,4-Glc]}) [extracellular] ⇌ starch, structure 2 (1,6-{2[1,4-Glc], [1,4-Glc]}) [periplasm]

189. Stachyose diffusion extracellular to periplasm
   Stachyose [extracellular] ⇌ Stachyose [periplasm]

190. stachyose transport via ABC system (import), periplasmatic
   ATP [cytoplasm] + Water [cytoplasm] + Stachyose [periplasm] → ADP [cytoplasm] + proton [cytoplasm] + hydrogenphosphate [cytoplasm] + Stachyose [cytoplasm]

191. Succinate diffusion extracellular to periplasm
   Succinate [extracellular] ⇌ Succinate [periplasm]

192. succinate transport via proton symport, periplasmatic
   proton [periplasm] + Succinate [periplasm] ⇌ proton [cytoplasm] + Succinate [cytoplasm]

193. Sucrose diffusion extracellular to periplasm
   Sucrose [extracellular] ⇌ Sucrose [periplasm]

194. sucrose transport in via proton symport, periplasmatic
   proton [periplasm] + Sucrose [periplasm] → proton [cytoplasm] + Sucrose [cytoplasm]

195. Taurine diffusion extracellular to periplasm
   Taurine [extracellular] ⇌ Taurine [periplasm]

196. Taurocholate diffusion extracellular to periplasm
   taurocholate [extracellular] ⇌ taurocholate [periplasm]

197. taurochenodeoxycholate diffusion extracellular to periplasm
   taurochenodeoxycholate [extracellular] ⇌ taurochenodeoxycholate [periplasm]

198. Taurodeoxycholic acid diffusion extracellular to periplasm
   Taurodeoxycholic acid [extracellular] ⇌ Taurodeoxycholic acid [periplasm]

199. Thiamin diffusion extracellular to periplasm
   Thiamin [extracellular] ⇌ Thiamin [periplasm]

200. Thiamine Transport in via Proton Antiport, periplasmatic
   proton [cytoplasm] + Thiamin [periplasm] ⇌ proton [periplasm] + Thiamin [cytoplasm]

201. L-threonine diffusion extracellular to periplasm
   L-threonine [extracellular] ⇌ L-threonine [periplasm]

202. L-threonine reversible transport via proton symport, periplasmatic
   proton [periplasm] + L-threonine [periplasm] ⇌ proton [cytoplasm] + L-threonine [cytoplasm]

203. Thymidine diffusion extracellular to periplasm
   Thymidine [extracellular] ⇌ Thymidine [periplasm]

204. Thymidine Transport in via Proton Symport Reversible, periplasmatic
   proton [periplasm] + Thymidine [periplasm] ⇌ proton [cytoplasm] + Thymidine [cytoplasm]

205. L-tryptophan diffusion extracellular to periplasm
   L-tryptophan [extracellular] ⇌ L-tryptophan [periplasm]

206. L-tryptophan reversible transport via proton symport, periplasmatic
   proton [periplasm] + L-tryptophan [periplasm] ⇌ proton [cytoplasm] + L-tryptophan [cytoplasm]

207. thiosulfate(2-) diffusion extracellular to periplasm
   thiosulfate(2-) [extracellular] ⇌ thiosulfate(2-) [periplasm]

208. thiosulfate transport via ABC system, periplasmatic, EC 3.6.3.25
   ATP [cytoplasm] + Water [cytoplasm] + thiosulfate(2-) [periplasm] → ADP [cytoplasm] + proton [cytoplasm] + hydrogenphosphate [cytoplasm] + thiosulfate(2-) [cytoplasm]

209. Tyr-194 of apo-glycogenin protein (primer for glycogen synthesis) diffusion extracellular to periplasm
   Tyr-194 of apo-glycogenin protein (primer for glycogen synthesis) [extracellular] ⇌ Tyr-194 of apo-glycogenin protein (primer for glycogen synthesis) [periplasm]

210. L-tyrosine diffusion extracellular to periplasm
   L-tyrosine [extracellular] ⇌ L-tyrosine [periplasm]

211. L-tyrosine reversible transport via proton symport, periplasmatic
   proton [periplasm] + L-tyrosine [periplasm] ⇌ proton [cytoplasm] + L-tyrosine [cytoplasm]

212. uracil diffusion extracellular to periplasm
   uracil [extracellular] ⇌ uracil [periplasm]

213. uracil transport in via proton symport, periplasmatic
   proton [periplasm] + uracil [periplasm] → proton [cytoplasm] + uracil [cytoplasm]

214. Uridine diffusion extracellular to periplasm
   Uridine [extracellular] ⇌ Uridine [periplasm]

215. Uridine Transport in via Proton Symport Reversible, periplasmatic
   proton [periplasm] + Uridine [periplasm] ⇌ proton [cytoplasm] + Uridine [cytoplasm]

216. L-valine diffusion extracellular to periplasm
   L-valine [extracellular] ⇌ L-valine [periplasm]

217. L-valine reversible transport via proton symport, periplasmatic
   proton [periplasm] + L-valine [periplasm] ⇌ proton [cytoplasm] + L-valine [cytoplasm]

218. Xanthine diffusion extracellular to periplasm
   Xanthine [extracellular] ⇌ Xanthine [periplasm]

219. xanthine transport in via proton symport, periplasmatic
   proton [periplasm] + Xanthine [periplasm] → proton [cytoplasm] + Xanthine [cytoplasm]

220. Oat spelt xylan, MW 79200 (DOI: 10.1002/masy.200551405) = 528 xyl_D diffusion extracellular to periplasm
   Oat spelt xylan [extracellular] ⇌ Oat spelt xylan [periplasm]

221. aldehydo-D-xylose diffusion extracellular to periplasm
   aldehydo-D-xylose [extracellular] ⇌ aldehydo-D-xylose [periplasm]

222. D-xylose transport via ABC system, periplasmatic
   ATP [cytoplasm] + Water [cytoplasm] + aldehydo-D-xylose [periplasm] → ADP [cytoplasm] + proton [cytoplasm] + hydrogenphosphate [cytoplasm] + aldehydo-D-xylose [cytoplasm]